MapMan bin: Cell cycle organisation > DNA replication > elongation > DNA polymerase epsilon complex
Species: Chara braunii
Database: MapMan bin assignment (PLAZA 5.0)
Identifier: 13.2.3.3
Parent bin: Cell cycle organisation > DNA replication > elongation
Child terms with annotated genes: Cell cycle organisation > DNA replication > elongation > DNA polymerase epsilon complex > catalytic component POL2/POLE1 (2)

Cell cycle organisation > DNA replication > elongation > DNA polymerase epsilon complex > catalytic component POL2/POLE1 (2):
CBR_g8395, CBR_g8396
